Biosynthesis of various plant secondary metabolites - Xanthomonas prunicola
KEGG pathway xpr00999
Organism: Xanthomonas prunicola (Prokaryotes > Bacteria > other Gammaproteobacteria > Xanthomonas)
Projected from a reference pathway through KEGG orthologs, so not all of it need apply to this organism.
Class: Metabolism > Biosynthesis of other secondary metabolites

Reactions:
L-Methionine => S-Adenosyl-L-methionine. Orthophosphate + Diphosphate + S-Adenosyl-L-methionine <=> ATP + L-Methionine + H2O (R00177, EC 2.5.1.6). Catalysed by S-adenosylmethionine synthetase: metK (MUG10_05925).
cis-beta-D-Glucosyl-2-hydroxycinnamate => cis-2-Hydroxycinnamate. cis-beta-D-Glucosyl-2-hydroxycinnamate + H2O <=> cis-2-Hydroxycinnamate + D-Glucose (R04998, EC 3.2.1.21). Catalysed by beta-glucosidase: MUG10_11085, MUG10_12630, MUG10_16475, MUG10_00005, MUG10_02440.
3-Dehydroshikimate => 3,5-Dehydroshikimate. 3-Dehydroshikimate + NADP+ <=> 3,5-Dehydroshikimate + NADPH + H+ (R12885, EC 1.1.1.25). Catalysed by shikimate dehydrogenase: aroE (MUG10_11965).
